MapMan bin: RNA biosynthesis > RNA polymerase II-dependent transcription > transcription co-activation > SAGA complex > HAT histone acetyltransferase module > component SGF29
Species: Oropetium thomaeum
Database: MapMan bin assignment (PLAZA 5.0)
Identifier: 15.3.4.3.1.4
Parent bin: RNA biosynthesis > RNA polymerase II-dependent transcription > transcription co-activation > SAGA complex > HAT histone acetyltransferase module

Genes assigned to this bin (1):
- Ot_Chr10_g24081
